Fatty acid beta-oxidation in Opisthocomus hoazin

Class: Lipid metabolism. Proteins placed by automatic annotation (unreviewed entries).

Member: carnitine O-palmitoyltransferase (EC 2.3.1.21). Genes: N306_10321 (A0A091WLN0)
  (R)-carnitine + hexadecanoyl-CoA = O-hexadecanoyl-(R)-carnitine + CoA [RHEA:12661]
Member: carnitine O-palmitoyltransferase (EC 2.3.1.21); carnitine O-octanoyltransferase (EC 2.3.1.137). Genes: N306_07527 (A0A091XP82)
  (R)-carnitine + hexadecanoyl-CoA = O-hexadecanoyl-(R)-carnitine + CoA [RHEA:12661]
  octanoyl-CoA + (R)-carnitine = O-octanoyl-(R)-carnitine + CoA [RHEA:17177]
  4,8-dimethylnonanoyl-CoA + (R)-carnitine = O-4,8-dimethylnonanoyl-(R)-carnitine + CoA [RHEA:44860]
  dodecanoyl-CoA + (R)-carnitine = O-dodecanoyl-R-carnitine + CoA [RHEA:40279]
  eicosanoyl-CoA + (R)-carnitine = O-eicosanoyl-(R)-carnitine + CoA [RHEA:44844]
  decanoyl-CoA + (R)-carnitine = O-decanoyl-(R)-carnitine + CoA [RHEA:44828]
  (R)-carnitine + octadecanoyl-CoA = O-octadecanoyl-(R)-carnitine + CoA [RHEA:44840]
  (5Z)-tetradecenoyl-CoA + (R)-carnitine = O-(5Z)-tetradecenoyl-(R)-carnitine + CoA [RHEA:44852]
  (9Z)-tetradecenoyl-CoA + (R)-carnitine = O-(9Z)-tetradecenoyl-(R)-carnitine + CoA [RHEA:44848]
  tetradecanoyl-CoA + (R)-carnitine = O-tetradecanoyl-(R)-carnitine + CoA [RHEA:44832]
  (R)-carnitine + (9Z)-octadecenoyl-CoA = O-(9Z)-octadecenoyl-(R)-carnitine + CoA [RHEA:44856]
Other members. Genes: N306_13473 (A0A091VQ04)
